Beta-alanine biosynthesis I

Organism: Panicum hallii ("FIL2")
Source: Plant Reactome R-PHA-1119567; GO: beta-alanine biosynthetic process (GO:0019483)

Inferred computationally, by protein orthology, from the curated rice pathway; names of forms and residue numbers follow that pathway's proteins.

Part of: Amino acid biosynthesis

Steps, following the curated links (steps without a link are placed after those that make their inputs):

Step 1. Conversion of spermidine to spermine
Reaction: SPM + H2O2 + 3-aminopropionaldehyde -> O2 + SPN + H2O
Compartment: cytosol
Catalysed by: GQ55_5G186000 [plasma membrane], spermine oxidase activity (EC 1.5.3.16)
Where:
  SPM = spermidine(3+)
  3-aminopropionaldehyde = 3-aminopropanal
  SPN = spermine(4+)

Step 2. Conversion of spermine to spermidine
Reaction: SPN + O2 + H2O -> SPM + H2O2 + 3-aminopropionaldehyde
Compartment: cytosol
Catalysed by: GQ55_9G580000 [plasma membrane], spermine oxidase activity (EC 1.5.3.16)

Step 3. Conversion of spermidine to 1,3-diaminopropane
Reaction: H2O + hydrogen acceptor + SPM -> hydrogen donor + 4-aminobutanal + 1,3-diaminopropane
Compartment: cytosol
Catalysed by: GQ55_9G580000 [plasma membrane], obsolete spermidine oxidase (propane-1,3-diamine-forming) activity (EC 1.5.3.14)
Where:
  1,3-diaminopropane = trimethylenediamine
Leads to: step 4

Step 4. Conversion of 1,3-diaminopropane to 3-aminopropionaldehyde
Reaction: 1,3-diaminopropane + H2O + O2 -> 3-aminopropionaldehyde + NH3 + H2O2
Compartment: cytosol
Catalysed by: Amine oxidase, primary methylamine oxidase activity (EC 1.4.3.21)
Where:
  Amine oxidase = any of Homologues of Amine oxidase, GQ55_2G341200
  Homologues of Amine oxidase = any of GQ55_2G406000, GQ55_2G405800
Leads to: step 5

Step 5. Conversion of 3-aminopropionaldehyde to beta-alanine
Reaction: 3-aminopropionaldehyde + NAD(P)+ + H2O -> b-Ala + NAD(P)H
Compartment: cytosol
Catalysed by: Aldehyde dehydrogenase, aldehyde dehydrogenase (NAD+) activity (EC 1.2.1.3)
Where:
  NAD(P)+ = any of NAD+, NADP+
  b-Ala = beta-alanine zwitterion
  NAD(P)H = any of NADH, NADPH
  Aldehyde dehydrogenase = any of GQ55_2G269100, GQ55_7G229000

Participating genes (7): GQ55_2G269100, GQ55_2G341200, GQ55_2G405800, GQ55_2G406000, GQ55_5G186000, GQ55_7G229000, GQ55_9G580000